# Amino acid metabolism > biosynthesis > pyruvate family > pyruvate-derived amino acids > acetolactate synthase complex > regulatory subunit

Organism: Miscanthus sinensis
Source: MapMan bin assignment (PLAZA 5.0)

Genes assigned to this bin (4):
Misin07G399400, Misin08G195100, Misin10G062900, MisinT442100

Identifier: 4.1.3.2.1.2
Parent bin: Amino acid metabolism > biosynthesis > pyruvate family > pyruvate-derived amino acids > acetolactate synthase complex
